Pyridoxine 5'-phosphate biosynthesis in Adhaeribacter arboris

Class: Cofactor biosynthesis. Proteins placed by automatic annotation (unreviewed entries).

Sub-pathway: pyridoxine 5'-phosphate from D-erythrose 4-phosphate
Step 5 of 5: pyridoxine 5'-phosphate synthase (EC 2.6.99.2). Genes: pdxJ (AHMF7605_22015, A0A2T2YKE6)
  3-amino-2-oxopropyl phosphate + 1-deoxy-D-xylulose 5-phosphate = pyridoxine 5'-phosphate + phosphate + 2 H2O + H(+) [RHEA:15265]
